Organism: Tripterygium wilfordii
Source: MapMan bin assignment (PLAZA 5.0)

Genes assigned to this bin (2):
- TWI81G0474
- TWI15G0078

MapMan bin: Protein biosynthesis > organelle machinery > mitochondrial ribosome > mitochondrial ribosome-associated proteins > regulatory protein (PNM1)
Identifier: 17.7.1.3.1
Parent bin: Protein biosynthesis > organelle machinery > mitochondrial ribosome > mitochondrial ribosome-associated proteins
